A KEGG organism pathway
Organism: Phenylobacterium parvum (Prokaryotes > Bacteria > Alphaproteobacteria > Phenylobacterium)
Projected from a reference pathway through KEGG orthologs, so not all of it need apply to this organism.
Only part of this genome's gene assignments is listed here.

## Interactions and regulation (reference wiring, genes placed by orthology)
  HYN04_07165 [lon] inhibits HYN04_02540 [ccrM].

## Genes
  HYN04_07165: endopeptidase La [K01338; EC 3.4.21.53]
  murG (HYN04_04105): UDP-N-acetylglucosamine--N-acetylmuramyl-(pentapeptide) pyrophosphoryl-undecaprenol N-acetylglucosamine transferase [K02563; EC 2.4.1.227]
  ftsW (HYN04_04100): putative lipid II flippase FtsW [K03588; EC 2.4.99.28]
  ftsA (HYN04_04130): cell division protein FtsA [K03590]
  rseP (HYN04_06960): regulator of sigma E protease [K11749; EC 3.4.24.-]
  HYN04_02540: modification methylase [K13581; EC 2.1.1.72]
  HYN04_01355: response regulator [K13589]
  HYN04_06500: two-component system, cell cycle response regulator PopA [K13591]

Name of this pathway: Cell cycle - Caulobacter - Phenylobacterium parvum
KEGG pathway phb04112
Class: Cellular Processes > Cell growth and death

Cell cycle progression of Caulobacter crescentus is implemented by an elaborate transcriptional regulatory network. During the life cycle, Caulobacter divides asymmetrically producing two distinct cell types with specialized development programs. The sessile stalked cell immediately initiates a new round of division cycle, whereas the motile swarmer cell remains in the G1 phase for a defined interval before differentiating into the stalked cell and entering into the S phase. The division process is centered around three master regulator proteins, DnaA, GcrA, and CtrA. DnaA and GcrA together drive the synthesis of proteins needed to complete DNA replication. CtrA controls the transcription of a diverse group of genes, which are required for essential morphological, metabolic, and cell cycle events.
